MapMan bin: Lipid metabolism > glycerolipid biosynthesis > phosphatidate > endoplasmic reticulum phosphatidate biosynthesis > glycerol-3-phosphate acyltransferase (GPAT9)
Species: Musa acuminata
Database: MapMan bin assignment (PLAZA 5.0)
Identifier: 5.2.1.2.3
Parent bin: Lipid metabolism > glycerolipid biosynthesis > phosphatidate > endoplasmic reticulum phosphatidate biosynthesis

Genes assigned to this bin (2):
- Ma05_g23370
- Ma11_g19270
